Organism: Erigeron canadensis
Source: MapMan bin assignment (PLAZA 5.0)

Genes assigned to this bin (2):
- ECA232G4078
- ECA238G3702

MapMan bin: Cell wall organisation > cutin and suberin > cuticular lipid formation > fatty acyl in-chain hydroxylase
Identifier: 21.9.1.2
Parent bin: Cell wall organisation > cutin and suberin > cuticular lipid formation
